# Vitamin B6 metabolism - Halomonas huangheensis
KEGG pathway hhu00750
Organism: Halomonas huangheensis (Prokaryotes > Bacteria > other Gammaproteobacteria > Halomonas)
Projected from a reference pathway through KEGG orthologs, so not all of it need apply to this organism.
Class: Metabolism > Metabolism of cofactors and vitamins

[Pyridoxal phosphate biosynthesis, erythrose-4P => pyridoxal-P (module M00124, complete in this genome)]
(1) D-Erythrose 4-phosphate <=> 4-Phospho-D-erythronate. D-Erythrose 4-phosphate + NAD+ + H2O <=> 4-Phospho-D-erythronate + NADH + H+ (R01825, EC 1.2.1.72). Catalysed by D-erythrose 4-phosphate dehydrogenase: gapA (AR456_01405).
(2) 4-Phospho-D-erythronate <=> 2-Oxo-3-hydroxy-4-phosphobutanoate. 4-Phospho-D-erythronate + NAD+ <=> 2-Oxo-3-hydroxy-4-phosphobutanoate + NADH + H+ (R04210, EC 1.1.1.290). Catalysed by erythronate-4-phosphate dehydrogenase: AR456_06105.
(3) 2-Oxo-3-hydroxy-4-phosphobutanoate <=> O-Phospho-4-hydroxy-L-threonine. O-Phospho-4-hydroxy-L-threonine + 2-Oxoglutarate <=> 2-Oxo-3-hydroxy-4-phosphobutanoate + L-Glutamate (R05085, EC 2.6.1.52). Catalysed by phosphoserine aminotransferase: AR456_11215.
(4) O-Phospho-4-hydroxy-L-threonine => 2-Amino-3-oxo-4-phosphonooxybutyrate. O-Phospho-4-hydroxy-L-threonine + NAD+ <=> 2-Amino-3-oxo-4-phosphonooxybutyrate + NADH + H+ (R05681, EC 1.1.1.262). Catalysed by 4-hydroxythreonine-4-phosphate dehydrogenase: AR456_00245, AR456_04435.
(5) 2-Amino-3-oxo-4-phosphonooxybutyrate => 3-Amino-2-oxopropyl phosphate. 2-Amino-3-oxo-4-phosphonooxybutyrate <=> 3-Amino-2-oxopropyl phosphate + CO2 (R07406, EC 1.1.1.262). Catalysed by 4-hydroxythreonine-4-phosphate dehydrogenase: AR456_00245, AR456_04435.
(6) 3-Amino-2-oxopropyl phosphate => Pyridoxine phosphate. 3-Amino-2-oxopropyl phosphate + 1-Deoxy-D-xylulose 5-phosphate <=> Pyridoxine phosphate + Orthophosphate + 2 H2O (R05838, EC 2.6.99.2). Catalysed by pyridoxine 5-phosphate synthase: AR456_07840.
(7) Pyridoxine phosphate => Pyridoxal phosphate. Pyridoxine phosphate + Oxygen <=> Hydrogen peroxide + Pyridoxal phosphate (R00278, EC 1.4.3.5). Catalysed by pyridoxamine 5'-phosphate oxidase: AR456_09800.

[Further reactions]
  O-Phospho-4-hydroxy-L-threonine => 4-Hydroxy-L-threonine. O-Phospho-4-hydroxy-L-threonine + H2O <=> 4-Hydroxy-L-threonine + Orthophosphate (R05086, EC 4.2.3.1). Catalysed by threonine synthase: AR456_17380.
  Pyridoxine <=> Pyridoxal. Pyridoxine + Oxygen <=> Pyridoxal + Hydrogen peroxide (R01711, EC 1.4.3.5). Catalysed by pyridoxamine 5'-phosphate oxidase: AR456_09800.
  Pyridoxamine phosphate => Pyridoxal phosphate. Pyridoxamine phosphate + H2O + Oxygen <=> Pyridoxal phosphate + Ammonia + Hydrogen peroxide (R00277, EC 1.4.3.5). Catalysed by pyridoxamine 5'-phosphate oxidase: AR456_09800.
  Pyridoxamine <=> Pyridoxal. Pyridoxamine + H2O + Oxygen <=> Pyridoxal + Ammonia + Hydrogen peroxide (R01710, EC 1.4.3.5). Catalysed by pyridoxamine 5'-phosphate oxidase: AR456_09800.

[Modules complete in this genome]
  Pyridoxal phosphate biosynthesis, erythrose-4P => pyridoxal-P (M00124)
